Arginine and proline metabolism in Mucilaginibacter gossypiicola Gh 48
Subsystem of EMBL GEMs Mucilaginibacter gossypiicola Gh 48, a genome-scale metabolic model of Mucilaginibacter gossypiicola Gh 48. It holds 22 reactions and 18 genes.
The model file names no subsystems; reactions are grouped by the subsystem or pathway that their identifiers have in BiGG, VMH, KEGG or MetaCyc, so a group may be only a fragment of its pathway.

1. 4-aminobutyrate transaminase (ABTA), EC 2.6.1.19
   4-Aminobutanoate + 2-Oxoglutarate -> L-Glutamate + Succinic semialdehyde  (cytosol)
   Genes: WP_091210545.1 or WP_091222137.1

2. N-acetylglutamate synthase (ACGS), EC 2.3.1.1
   Acetyl-CoA + L-Glutamate -> N-Acetyl-L-glutamate + CoA + H+  (cytosol)

3. Acetylglutamate kinase (ACGK), EC 2.7.2.8
   N-Acetyl-L-glutamate + ATP -> N-Acetyl-L-glutamyl 5-phosphate + ADP  (cytosol)
   Genes: WP_091211643.1

4. N-acetyl-g-glutamyl-phosphate reductase (AGPR), EC 1.2.1.38
   N-Acetyl-L-glutamate 5-semialdehyde + NADP+ + Phosphate <-> N-Acetyl-L-glutamyl 5-phosphate + H+ + NADPH  (cytosol)
   Genes: WP_091211650.1

5. Acetylornithine transaminase (ACOTA), EC 2.6.1.11
   N2-Acetyl-L-ornithine + 2-Oxoglutarate <-> N-Acetyl-L-glutamate 5-semialdehyde + L-Glutamate  (cytosol)
   Genes: WP_091211649.1 or WP_091221894.1

6. N-acetylornithine deacetylase (NACODA)
   N-Acetyl-L-glutamate 5-semialdehyde + H2O -> Acetate + L-Glutamate 5-semialdehyde  (cytosol)
   Genes: WP_091211831.1

7. L-glutamate 5-semialdehyde dehydratase (spontaneous) (G5SADs)
   L-Glutamate 5-semialdehyde -> 1-Pyrroline-5-carboxylate + H+ + H2O  (cytosol)
   Genes: none (spontaneous)

8. 1-pyrroline-5-carboxylate dehydrogenase (P5CD), EC 1.5.1.12
   1-Pyrroline-5-carboxylate + 2 H2O + NAD+ -> L-Glutamate + H+ + NADH  (cytosol)
   Genes: WP_091216060.1

9. Glutamate 5-kinase (GLU5K), EC 2.7.2.11
   ATP + L-Glutamate -> ADP + L-Glutamate 5-phosphate  (cytosol)
   Genes: WP_091205996.1

10. Glutamate-5-semialdehyde dehydrogenase (G5SD), EC 1.2.1.41
   L-Glutamate 5-phosphate + H+ + NADPH -> L-Glutamate 5-semialdehyde + NADP+ + Phosphate  (cytosol)
   Genes: WP_091205993.1

11. Pyrroline-5-carboxylate reductase (P5CR), EC 1.5.1.2
   1-Pyrroline-5-carboxylate + 2 H+ + NADPH -> NADP+ + L-Proline  (cytosol)
   Genes: WP_091211642.1

12. Pyrroline-5-carboxylate reductase(nadh) (P5CRx), EC 1.5.99.8
   1-Pyrroline-5-carboxylate + 2 H+ + NADH -> NAD+ + L-Proline  (cytosol)
   Genes: WP_091211642.1

13. Succinate-semialdehyde dehydrogenase (NADP) (SSALy), EC 1.2.1.79
   H2O + NADP+ + Succinic semialdehyde -> 2 H+ + NADPH + Succinate  (cytosol)
   Genes: WP_091214173.1

14. Acetylornithine deacetylase (ACODA), EC 3.5.1.16
   N2-Acetyl-L-ornithine + H2O -> Acetate + Ornithine  (cytosol)
   Genes: WP_091211831.1

15. Ornithine carbamoyltransferase (OCBT), EC 2.1.3.3
   Carbamoyl phosphate + Ornithine <-> L-Citrulline + H+ + Phosphate  (cytosol)
   Genes: WP_091211648.1

16. Argininosuccinate synthase (ARGSS), EC 6.3.4.5
   L-Aspartate + ATP + L-Citrulline -> AMP + N(omega)-(L-Arginino)succinate + H+ + Diphosphate  (cytosol)
   Genes: WP_091211652.1 or WP_091211943.1

17. Argininosuccinate lyase (ARGSL), EC 4.3.2.1
   N(omega)-(L-Arginino)succinate <-> L-Arginine + Fumarate  (cytosol)
   Genes: WP_091211943.1

18. Arginine decarboxylase (ARGDC), EC 4.1.1.19
   L-Arginine + H+ -> Agmatine + CO2  (cytosol)
   Genes: WP_091206294.1

19. Ornithine transaminase (ORNTA), EC 2.6.1.13
   2-Oxoglutarate + Ornithine -> L-Glutamate + L-Glutamate 5-semialdehyde  (cytosol)
   Genes: WP_091221894.1

20. Arginine decarboxylase (ARGDCpp), EC 4.1.1.19
   L-Arginine + H+ -> Agmatine + CO2  (periplasm)
   Genes: WP_091206294.1

21. Carbamoyl-phosphate synthase (glutamine-hydrolysing) (CBPS), EC 6.3.5.5
   2 ATP + L-Glutamine + H2O + Bicarbonate -> 2 ADP + Carbamoyl phosphate + L-Glutamate + 2 H+ + Phosphate  (cytosol)
   Genes: WP_091218510.1 or WP_091219898.1 or (WP_091218510.1 and WP_091219898.1)

22. Putrescine Transaminase (PTRCTA), EC 2.6.1.82
   2-Oxoglutarate + Putrescine -> 4-Aminobutanal + L-Glutamate  (cytosol)
   Genes: WP_091221894.1